Streptococcus macedonicus ACA-DC 198
====================================

Carbohydrate-active enzymes of this genome, by CAZy family (locus or protein name [GenBank protein]).
Taxonomy ID: 1116231
Lineage: cellular organisms; Bacteria; Bacillati; Bacillota; Bacilli; Lactobacillales; Streptococcaceae; Streptococcus; Streptococcus macedonicus
Glycoside Hydrolases (GH) in 23 proteins; GlycosylTransferases (GT) in 26 proteins; Polysaccharide Lyases (PL) in 1 proteins; Carbohydrate Esterases (CE) in 2 proteins; Carbohydrate-Binding Modules (CBM) in 6 proteins

GH1
  SMA_0207 (LacG) [CCF01498.1]
  SMA_0211 (Lacg2) [CCF01502.1]
  SMA_1157 (Lacg2) [CCF02448.1]
  SMA_0926 (short fragment) [CCF02217.1]
  SMA_0927 (fragment) [CCF02218.1]
  SMA_1595 (BglH) (fragment) [CCF02886.1]
  SMA_1596 (BglA) (fragment) [CCF02887.1]
GH13
  SMA_0221 (DexB) [CCF01512.1]
  SMA_0972 (AmyA) [CCF02263.1]
  SMA_0220 (GtfA) [CCF01511.1]
GH23
  SMA_0969 (PvaA) [CCF02260.1]
GH25
  SMA_1528 [CCF02819.1]
  SMA_1299 [CCF02590.1]
GH32
  SMA_1805 (ScrB) [CCF03096.1]
GH36
  SMA_0216 (AgA) [CCF01507.1]
  SMA_0549 (AgaR) (fragment) [CCF01840.1]
  SMA_0550 (AgA) (fragment) [CCF01841.1]
GH73
  SMA_0678 (FlgJ) [CCF01969.1]
  SMA_0280 (AcmA) [CCF01571.1]
  SMA_1239 (FlgJ) [CCF02530.1]
GH77
  SMA_1332 (MalQ) [CCF02623.1]
GHnc
  SMA_2161 [CCF03452.1]
GT2
  SMA_1316 [CCF02607.1]
  SMA_1301 (CsbB) [CCF02592.1]
  SMA_1305 [CCF02596.1]
  SMA_1306 [CCF02597.1]
  SMA_1310 [CCF02601.1]
  SMA_0868 [CCF02159.1]
  SMA_1313 [CCF02604.1]
GT4
  SMA_1587 [CCF02878.1]
  SMA_1586 [CCF02877.1]
  SMA_1317 [CCF02608.1]
  SMA_0862 [CCF02153.1]
  SMA_0863 [CCF02154.1]
  SMA_0867 (EpsF) [CCF02158.1]
  SMA_1302 [CCF02593.1]
  SMA_1303 [CCF02594.1]
  SMA_0871 [CCF02162.1]
GT8
  SMA_0932 [CCF02223.1]
GT28
  SMA_0559 (MurG) [CCF01850.1]
GT35
  SMA_1331 (MalP) [CCF02622.1]
GT51
  SMA_0146 (PbpF) [CCF01437.1]
  SMA_0443 (PonA) [CCF01734.1]
  SMA_0088 (PbpF) [CCF01379.1]
GT113
  SMA_1824 [CCF03115.1]
GT119
  SMA_1524 (FtsW) [CCF02815.1]
  SMA_1482 [CCF02773.1]
GTnc
  SMA_1311 [CCF02602.1]
PL9
  SMA_1583 (fragment) [CCF02874.1]
CE7
  SMA_192 (CaH) (fragment) [CCF01483.1]
CE9
  SMA_0415 [CCF01706.1]
CBM26
  SMA_1612 [CCF02903.1]
CBM41
  SMA_1465 (fragment) [CCF02756.1]
CBM41+GH13+CBM41+CBM41+CBM48+GH13
  SMA_1464 (PulA) [CCF02755.1]
CBM50
  SMA_2162 (YgeR) [CCF03453.1]
CBM107
  SMA_1584 [CCF02875.1]